Organism: Eucalyptus grandis
Source: MapMan bin assignment (PLAZA 5.0)

Genes assigned to this bin (3):
- LOC104419389 (probable lysophospholipase BODYGUARD 4)
- LOC104441611 (hypothetical protein)
- LOC104444104 (probable lysophospholipase BODYGUARD 3)

MapMan bin: Cell wall organisation > cutin and suberin > cutin polyester biosynthesis > lysophospholipase (BDG)
Identifier: 21.9.5.1
Parent bin: Cell wall organisation > cutin and suberin > cutin polyester biosynthesis
